Amino acids and related molecules in Sagittula stellata E 37
Subsystem of EMBL GEMs Sagittula stellata E 37, a genome-scale metabolic model of Sagittula stellata E 37. It holds 11 reactions and 8 genes.
The model file names no subsystems; reactions are grouped by the subsystem or pathway that their identifiers have in BiGG, VMH, KEGG or MetaCyc, so a group may be only a fragment of its pathway.

1. Dihydroxy acid dehydratase  2 3 dihydroxy 3 methylpentanoate (DHAD3)
   (R)-2,3-Dihydroxy-3-methylpentanoate → H2O + R 2 Oxo 3 methylpentanoate  (cytosol)
   Genes: WP_005862550.1

2. Isoleucine dehydrogenase (ILEDHr), EC 1.4.1.20, 1.4.1.9
   H2O + L-Isoleucine + NAD+ ⇌ H+ + NADH + Ammonium + R 2 Oxo 3 methylpentanoate  (cytosol)

3. Imidazoleglycerol phosphate dehydratase (IGPDH_1), EC 4.2.1.19
   D-erythro-1-(Imidazol-4-yl)glycerol 3-phosphate + H+ → H2O + 3-(Imidazol-4-yl)-2-oxopropyl phosphate  (cytosol)
   Genes: WP_005856282.1

4. Histidinol phosphate transaminase (HSTPTr), EC 2.6.1.9
   L-Glutamate + 3-(Imidazol-4-yl)-2-oxopropyl phosphate → 2-Oxoglutarate + H+ + L-Histidinol phosphate  (cytosol)
   Genes: WP_005858369.1

5. Ornithine carbamoyltransferase (OCBT_1), EC 2.1.3.3
   Carbamoyl phosphate + L Ornithine ⇌ L-Citrulline + H+ + Phosphate  (cytosol)
   Genes: WP_005861309.1

6. Phosphoribosyl AMP cyclohydrolase (PRAMPC_1), EC 3.5.4.19
   H+ + H2O + 1-(5-Phosphoribosyl)-AMP → 1-(5-Phosphoribosyl)-5-[(5-phosphoribosylamino)methylideneamino]imidazole-4-carboxamide  (cytosol)
   Genes: WP_005857711.1

7. 2 keto 4 methylthiobutyrate transamination (UNK5)
   L-Aspartate + 2-keto-4-methylthiobutyrate → L-Methionine + Oxaloacetate  (cytosol)
   Genes: WP_005860572.1

8. L methionine R oxide  H2O2 (METSR_R2)
   Hydrogen peroxide + L-Methionine → H2O + L methionine R oxide  (cytosol)
   Genes: WP_005860006.1

9. L methionine R oxide reductase  trdrd (METSR_R1)
   Reduced thioredoxin + L methionine R oxide → H2O + L-Methionine + Oxidized thioredoxin  (cytosol)
   Genes: WP_005860006.1

10. L methionine S oxide reductase  H2O2 (METSR_S2)
   Hydrogen peroxide + L-Methionine → H2O + L Methionine S oxide  (cytosol)
   Genes: WP_005858458.1

11. L methionine S oxide reductase  trdrd (METSR_S1), EC 1.8.4.13, 1.8.4.14
   Reduced thioredoxin + L Methionine S oxide → H2O + L-Methionine + Oxidized thioredoxin  (cytosol)
   Genes: WP_005858458.1

Genes: WP_005862550.1, WP_005858369.1, WP_005856282.1, WP_005860006.1, WP_005858458.1, WP_005861309.1, WP_005857711.1, WP_005860572.1